One subsystem of Lelliottia_amnigena_S4_bc4__testmultiplegenomes_RAST_fbamodel_SEED_model (TheMEMOLab/SalmonMicrobialGenomeAtlas_SMGA), a genome-scale metabolic model of Lelliottia amnigena: 28 reactions and 38 genes.
The model file names no subsystems; reactions are grouped by the subsystem or pathway that their identifiers have in BiGG, VMH, KEGG or MetaCyc, so a group may be only a fragment of its pathway.

- ATP + L-Aspartate <=> ADP + 4-Phospho-L-aspartate in the cytosol_0. ATP:L-aspartate 4-phosphotransferase (EC 2.7.2.4), encoded by Lelliottia_amnigena_S4_bc4__testmultiplegenomes.RAST.CDS.2654 or Lelliottia_amnigena_S4_bc4__testmultiplegenomes.RAST.CDS.3024 or Lelliottia_amnigena_S4_bc4__testmultiplegenomes.RAST.CDS.2251.
- NADPH + H+ + 4-Phospho-L-aspartate => NADP + Phosphate + L-Aspartate4-semialdehyde in the cytosol_0. L-Aspartate-4-semialdehyde:NADP+ oxidoreductase (phosphorylating) (EC 1.2.1.11), encoded by Lelliottia_amnigena_S4_bc4__testmultiplegenomes.RAST.CDS.2039.
- NAD + L-Homoserine <=> NADH + H+ + L-Aspartate4-semialdehyde in the cytosol_0. L-Homoserine:NAD+ oxidoreductase (EC 1.1.1.3), encoded by Lelliottia_amnigena_S4_bc4__testmultiplegenomes.RAST.CDS.3024 or Lelliottia_amnigena_S4_bc4__testmultiplegenomes.RAST.CDS.2251.
- NADP + L-Homoserine <=> NADPH + H+ + L-Aspartate4-semialdehyde in the cytosol_0. L-Homoserine:NADP+ oxidoreductase (EC 1.1.1.3), encoded by Lelliottia_amnigena_S4_bc4__testmultiplegenomes.RAST.CDS.2251 or Lelliottia_amnigena_S4_bc4__testmultiplegenomes.RAST.CDS.3024.
- ATP + Glycerate => ADP + H+ + 3-Phosphoglycerate in the cytosol_0. ATP:(R)-glycerate 3-phosphotransferase (EC 2.7.1.31), encoded by Lelliottia_amnigena_S4_bc4__testmultiplegenomes.RAST.CDS.1394.
- NAD + 3-Phosphoglycerate <=> NADH + H+ + 3-Phosphonooxypyruvate in the cytosol_0. 3-Phospho-D-glycerate:NAD+ 2-oxidoreductase (EC 1.1.1.95), encoded by Lelliottia_amnigena_S4_bc4__testmultiplegenomes.RAST.CDS.1498.
- 2-Oxoglutarate + phosphoserine <=> L-Glutamate + 3-Phosphonooxypyruvate in the cytosol_0. 3-Phosphoserine:2-oxoglutarate aminotransferase (EC 2.6.1.52), encoded by Lelliottia_amnigena_S4_bc4__testmultiplegenomes.RAST.CDS.3825.
- H2O + O2 + Aminoacetone => NH3 + H2O2 + 2-Oxopropanal in the cytosol_0. Aminoacetone:oxygen oxidoreductase(deaminating)(flavin-containing) (EC 1.4.3.21, 1.4.3.4), encoded by Lelliottia_amnigena_S4_bc4__testmultiplegenomes.RAST.CDS.3897.
- ATP + L-Homoserine => ADP + H+ + O-Phospho-L-homoserine in the cytosol_0. ATP:L-homoserine O-phosphotransferase (EC 2.7.1.39), encoded by Lelliottia_amnigena_S4_bc4__testmultiplegenomes.RAST.CDS.3025.
- H2O + O-Phospho-L-homoserine => Phosphate + L-Threonine in the cytosol_0. O phospho L homoserine phosphate lyase adding waterL threonine forming (EC 4.2.3.1, 4.2.99.2), encoded by Lelliottia_amnigena_S4_bc4__testmultiplegenomes.RAST.CDS.3026.
- L-Threonine => NH3 + 2-Oxobutyrate in the cytosol_0. L threonine ammonia lyase 2 oxobutanoate forming (EC 4.3.1.19), encoded by (Lelliottia_amnigena_S4_bc4__testmultiplegenomes.RAST.CDS.1737 or Lelliottia_amnigena_S4_bc4__testmultiplegenomes.RAST.CDS.1738) or (Lelliottia_amnigena_S4_bc4__testmultiplegenomes.RAST.CDS.2226 or Lelliottia_amnigena_S4_bc4__testmultiplegenomes.RAST.CDS.2227).
- NAD + L-Threonine <=> NADH + H+ + L-2-Amino-acetoacetate in the cytosol_0. L-Threonine:NAD+ oxidoreductase (EC 1.1.1.103), encoded by Lelliottia_amnigena_S4_bc4__testmultiplegenomes.RAST.CDS.2525.
- L-Threonine <=> Glycine + Acetaldehyde in the cytosol_0. L threonine acetaldehyde lyase glycine forming (EC 4.1.2.5), encoded by Lelliottia_amnigena_S4_bc4__testmultiplegenomes.RAST.CDS.3783 or Lelliottia_amnigena_S4_bc4__testmultiplegenomes.RAST.CDS.3784.
- H2O + Glycine + 5-10-Methylenetetrahydrofolate <=> L-Serine + Tetrahydrofolate in the cytosol_0. 5,10-Methylenetetrahydrofolate:glycine hydroxymethyltransferase (EC 2.1.2.1), encoded by Lelliottia_amnigena_S4_bc4__testmultiplegenomes.RAST.CDS.1126.
- L-Serine => NH3 + Pyruvate in the cytosol_0. L-serine ammonia-lyase (EC 4.2.1.13, 4.3.1.17, 4.3.1.19), encoded by ((Lelliottia_amnigena_S4_bc4__testmultiplegenomes.RAST.CDS.402 or Lelliottia_amnigena_S4_bc4__testmultiplegenomes.RAST.CDS.1407) and (Lelliottia_amnigena_S4_bc4__testmultiplegenomes.RAST.CDS.1407 or Lelliottia_amnigena_S4_bc4__testmultiplegenomes.RAST.CDS.402)) or (Lelliottia_amnigena_S4_bc4__testmultiplegenomes.RAST.CDS.1738 or Lelliottia_amnigena_S4_bc4__testmultiplegenomes.RAST.CDS.1737) or (Lelliottia_amnigena_S4_bc4__testmultiplegenomes.RAST.CDS.2227 or Lelliottia_amnigena_S4_bc4__testmultiplegenomes.RAST.CDS.2226).
- L-Serine + Indoleglycerol phosphate => H2O + L-Tryptophan + Glyceraldehyde3-phosphate in the cytosol_0. L serine hydro lyase adding 1 C indol 3 ylglycerol 3 phosphate L tryptophan and glyceraldehyde 3 phosphate forming (EC 4.2.1.20), encoded by Lelliottia_amnigena_S4_bc4__testmultiplegenomes.RAST.CDS.225 and Lelliottia_amnigena_S4_bc4__testmultiplegenomes.RAST.CDS.226.
- L-Serine + Homocysteine <=> H2O + (2R)-2-azaniumyl-4-{[(2R)-2-azaniumyl-2-carboxylatoethyl]sulfanyl}butanoate in the cytosol_0. L serine hydro lyase adding homocysteine L cystathionine forming (EC 4.2.1.22), encoded by Lelliottia_amnigena_S4_bc4__testmultiplegenomes.RAST.CDS.4216.
- Tetrahydrofolate + S-Aminomethyldihydrolipoylprotein => NH3 + 5-10-Methylenetetrahydrofolate + Dihydrolipolprotein in the cytosol_0. S aminomethyldihydrolipoylprotein 6S tetrahydrofolate aminomethyltransferase ammonia forming (EC 2.1.2.10), encoded by Lelliottia_amnigena_S4_bc4__testmultiplegenomes.RAST.CDS.1491 and Lelliottia_amnigena_S4_bc4__testmultiplegenomes.RAST.CDS.1490.
- NAD + Dihydrolipolprotein <=> NADH + H+ + Lipoylprotein in the cytosol_0. dihydrolipoylprotein:NAD+ oxidoreductase (EC 1.8.1.4), encoded by Lelliottia_amnigena_S4_bc4__testmultiplegenomes.RAST.CDS.3130.
- Glycine + H+ + Lipoylprotein => CO2 + S-Aminomethyldihydrolipoylprotein in the cytosol_0. glycine lipoylprotein oxidoreductase decarboxylating and acceptor aminomethylating (EC 1.4.4.2), encoded by Lelliottia_amnigena_S4_bc4__testmultiplegenomes.RAST.CDS.1489.
- L-Allothreonine <=> Glycine + Acetaldehyde in the cytosol_0. L-Allothreonine acetaldehyde-lyase (EC 4.1.2.48, 4.1.2.49, 4.1.2.5), encoded by Lelliottia_amnigena_S4_bc4__testmultiplegenomes.RAST.CDS.3783 or Lelliottia_amnigena_S4_bc4__testmultiplegenomes.RAST.CDS.3784.
- Acetyl-CoA + Glycine => CoA + L-2-Amino-acetoacetate in the cytosol_0. Acetyl CoA glycine C acetyltransferase (EC 2.3.1.29), encoded by Lelliottia_amnigena_S4_bc4__testmultiplegenomes.RAST.CDS.2524.
- Glycine + Succinyl-CoA + H+ => 5-Aminolevulinate + CoA + CO2 in the cytosol_0. Succinyl-CoA:glycine C-succinyl-transferase(decarboxylating) (EC 2.3.1.37), encoded by unknown gene.
- H2O + phosphoserine => Phosphate + L-Serine in the cytosol_0. O phospho L serine phosphohydrolase (EC 3.1.3.3), encoded by Lelliottia_amnigena_S4_bc4__testmultiplegenomes.RAST.CDS.3006.
- H2O + Cystathionine => NH3 + L-Cysteine + 2-Oxobutyrate in the cytosol_0. L cystathionine cysteine lyase deaminating 2 oxobutanoate forming (EC 4.4.1.1), encoded by Lelliottia_amnigena_S4_bc4__testmultiplegenomes.RAST.CDS.4215.
- D-Serine => NH3 + Pyruvate in the cytosol_0. D-serine ammonia-lyase (EC 4.3.1.18), encoded by Lelliottia_amnigena_S4_bc4__testmultiplegenomes.RAST.CDS.2410.
- NAD + Glycerate <=> NADH + H+ + Hydroxypyruvate in the cytosol_0. D Glycerate NAD plus 2 oxidoreductase (EC 1.1.1.26, 1.1.1.29, 1.1.1.81), encoded by Lelliottia_amnigena_S4_bc4__testmultiplegenomes.RAST.CDS.3946 or Lelliottia_amnigena_S4_bc4__testmultiplegenomes.RAST.CDS.3947.
- NAD + Choline <=> NADH + H+ + Betaine aldehyde in the cytosol_0. choline dehydrogenase (EC 1.1.1.1), encoded by Lelliottia_amnigena_S4_bc4__testmultiplegenomes.RAST.CDS.4172 or Lelliottia_amnigena_S4_bc4__testmultiplegenomes.RAST.CDS.2552 or Lelliottia_amnigena_S4_bc4__testmultiplegenomes.RAST.CDS.314 or Lelliottia_amnigena_S4_bc4__testmultiplegenomes.RAST.CDS.1830 or Lelliottia_amnigena_S4_bc4__testmultiplegenomes.RAST.CDS.4171.

Genes: Lelliottia_amnigena_S4_bc4__testmultiplegenomes.RAST.CDS.3130, Lelliottia_amnigena_S4_bc4__testmultiplegenomes.RAST.CDS.402, Lelliottia_amnigena_S4_bc4__testmultiplegenomes.RAST.CDS.1407, Lelliottia_amnigena_S4_bc4__testmultiplegenomes.RAST.CDS.1738, Lelliottia_amnigena_S4_bc4__testmultiplegenomes.RAST.CDS.1737, Lelliottia_amnigena_S4_bc4__testmultiplegenomes.RAST.CDS.2227, Lelliottia_amnigena_S4_bc4__testmultiplegenomes.RAST.CDS.2226, Lelliottia_amnigena_S4_bc4__testmultiplegenomes.RAST.CDS.2654, Lelliottia_amnigena_S4_bc4__testmultiplegenomes.RAST.CDS.3024, Lelliottia_amnigena_S4_bc4__testmultiplegenomes.RAST.CDS.2251, Lelliottia_amnigena_S4_bc4__testmultiplegenomes.RAST.CDS.1394, Lelliottia_amnigena_S4_bc4__testmultiplegenomes.RAST.CDS.1126, Lelliottia_amnigena_S4_bc4__testmultiplegenomes.RAST.CDS.3897, Lelliottia_amnigena_S4_bc4__testmultiplegenomes.RAST.CDS.2039, Lelliottia_amnigena_S4_bc4__testmultiplegenomes.RAST.CDS.3025, Lelliottia_amnigena_S4_bc4__testmultiplegenomes.RAST.CDS.3006, Lelliottia_amnigena_S4_bc4__testmultiplegenomes.RAST.CDS.3026, Lelliottia_amnigena_S4_bc4__testmultiplegenomes.RAST.CDS.1489, Lelliottia_amnigena_S4_bc4__testmultiplegenomes.RAST.CDS.1498, Lelliottia_amnigena_S4_bc4__testmultiplegenomes.RAST.CDS.1491, Lelliottia_amnigena_S4_bc4__testmultiplegenomes.RAST.CDS.1490, Lelliottia_amnigena_S4_bc4__testmultiplegenomes.RAST.CDS.2525, Lelliottia_amnigena_S4_bc4__testmultiplegenomes.RAST.CDS.4215, Lelliottia_amnigena_S4_bc4__testmultiplegenomes.RAST.CDS.2410, Lelliottia_amnigena_S4_bc4__testmultiplegenomes.RAST.CDS.3783, Lelliottia_amnigena_S4_bc4__testmultiplegenomes.RAST.CDS.3784, Lelliottia_amnigena_S4_bc4__testmultiplegenomes.RAST.CDS.3946, Lelliottia_amnigena_S4_bc4__testmultiplegenomes.RAST.CDS.3947, Lelliottia_amnigena_S4_bc4__testmultiplegenomes.RAST.CDS.4172, Lelliottia_amnigena_S4_bc4__testmultiplegenomes.RAST.CDS.2552, Lelliottia_amnigena_S4_bc4__testmultiplegenomes.RAST.CDS.314, Lelliottia_amnigena_S4_bc4__testmultiplegenomes.RAST.CDS.1830, Lelliottia_amnigena_S4_bc4__testmultiplegenomes.RAST.CDS.4171, Lelliottia_amnigena_S4_bc4__testmultiplegenomes.RAST.CDS.225, Lelliottia_amnigena_S4_bc4__testmultiplegenomes.RAST.CDS.226, Lelliottia_amnigena_S4_bc4__testmultiplegenomes.RAST.CDS.2524, Lelliottia_amnigena_S4_bc4__testmultiplegenomes.RAST.CDS.3825, Lelliottia_amnigena_S4_bc4__testmultiplegenomes.RAST.CDS.4216

Subsystem: Glycine, serine and threonine metabolism